Organism: Thiothrix nivea DSM 5205. Proteins placed by automatic annotation (unreviewed entries).

Sub-pathway: thiamine phosphate from 4-amino-2-methyl-5-diphosphomethylpyrimidine and 4-methyl-5-(2-phosphoethyl)-thiazole
Step 1 of 1: thiamine phosphate synthase (EC 2.5.1.3). Genes: thiE (Thini_2177, A0A656HFG9)
  2-[(2R,5Z)-2-carboxy-4-methylthiazol-5(2H)-ylidene]ethyl phosphate + 4-amino-2-methyl-5-(diphosphooxymethyl)pyrimidine + 2 H(+) = thiamine phosphate + CO2 + diphosphate [RHEA:47844]
  2-(2-carboxy-4-methylthiazol-5-yl)ethyl phosphate + 4-amino-2-methyl-5-(diphosphooxymethyl)pyrimidine + 2 H(+) = thiamine phosphate + CO2 + diphosphate [RHEA:47848]
  4-methyl-5-(2-phosphooxyethyl)-thiazole + 4-amino-2-methyl-5-(diphosphooxymethyl)pyrimidine + H(+) = thiamine phosphate + diphosphate [RHEA:22328]

Sub-pathway: thiamine diphosphate from thiamine phosphate
Step 1 of 1: thiamine-phosphate kinase (EC 2.7.4.16). Genes: thiL (Thini_0156, A0A656H9W4)
  thiamine phosphate + ATP = thiamine diphosphate + ADP [RHEA:15913]

Not placed at a step:
Member: phosphomethylpyrimidine synthase (EC 4.1.99.17). Genes: thiC (Thini_3384, A0A656HK59)
  5-amino-1-(5-phospho-beta-D-ribosyl)imidazole + S-adenosyl-L-methionine = 4-amino-2-methyl-5-(phosphooxymethyl)pyrimidine + CO + 5'-deoxyadenosine + formate + L-methionine + 3 H(+) [RHEA:24840]
Member: thiazole synthase (EC 2.8.1.10). Genes: thiG (Thini_2343, A0A656HEQ3)
  [ThiS sulfur-carrier protein]-C-terminal-Gly-aminoethanethioate + 2-iminoacetate + 1-deoxy-D-xylulose 5-phosphate = [ThiS sulfur-carrier protein]-C-terminal Gly-Gly + 2-[(2R,5Z)-2-carboxy-4-methylthiazol-5(2H)-ylidene]ethyl phosphate + 2 H2O + H(+) [RHEA:26297]
Other members. Genes: Thini_2176 (A0A656HEE7), Thini_2395 (A0A656HIA7)

Pathway: thiamine diphosphate biosynthesis (cofactor biosynthesis) in Thiothrix nivea DSM 5205.
